Protein modification > glycosylation > N-linked glycosylation > oligosaccharyl transferase (OST) complex > component DGL1
Dioscorea dumetorum, MapMan bin assignment (PLAZA 5.0)

Identifier: 18.1.1.5.5
Parent bin: Protein modification > glycosylation > N-linked glycosylation > oligosaccharyl transferase (OST) complex

Genes assigned to this bin (1):
- DDU693G0139
